# Csa11g032980 targets

Organism: Camelina sativa
Source: PlantRegMap
Method: promoter motif matches that lie in conserved elements or pass the FunTFBS conservation filter

Targets with a functional binding site (FunTFBS) (710):
Csa15g018170, Csa06g033590, Csa15g001750, Csa17g024850, Csa18g031570, Csa14g014000, Csa02g067000, Csa03g021700, Csa09g068780, Csa08g053100, Csa03g011670, Csa05g085820, Csa15g021690, Csa07g035760, Csa00609s010, Csa20g002070, Csa13g025750, Csa11g025950, Csa10g020920, Csa03g005620, Csa10g002930, Csa14g049260, Csa13g021420, Csa20g082180, Csa10g044680,
Csa05g002980, Csa08g017240, Csa11g025070, Csa04g044600, Csa03g017380, Csa05g002650, Csa06g051380, Csa17g024720, Csa09g061630, Csa08g028120, Csa19g054290, Csa10g020320, Csa13g025790, Csa08g061780, Csa17g013580, Csa06g028590, Csa19g036530, Csa13g036320, Csa09g057920, Csa09g079540, Csa13g001860, Csa10g020930, Csa12g060190, Csa02g071830, Csa20g011630,
Csa09g005070, Csa06g005460, Csa11g041240, Csa10g007240, Csa07g012070, Csa17g095800, Csa01g001470, Csa11g103700, Csa16g026930, Csa18g034310, Csa10g027170, Csa15g024660, Csa06g008880, Csa17g098700, Csa11g085740, Csa10g042720, Csa04g018600, Csa10g033020, Csa05g053560, Csa13g013970, Csa18g026850, Csa14g022220, Csa03g005430, Csa06g019610, Csa14g008230,
Csa05g014440, Csa11g087300, Csa18g030650, Csa06g053910, Csa01g020940, Csa14g053210, Csa03g001110, Csa12g016090, Csa03g036910, Csa08g049210, Csa09g080830, Csa14g001670, Csa18g002130, Csa17g024310, Csa11g017880, Csa01g008320, Csa10g009660, Csa11g043050, Csa07g010060, Csa20g005350, Csa07g052540, Csa09g011660, Csa20g057100, Csa11g100270, Csa09g013090,
Csa15g019080, Csa04g049680, Csa09g078520, Csa09g061770, Csa15g050300, Csa14g028090, Csa09g086770, Csa13g021400, Csa06g031100, Csa17g001720, Csa07g060090, Csa05g072300, Csa05g013550, Csa15g006220, Csa11g029960, Csa19g011330, Csa05g034530, Csa02g006130, Csa05g011700, Csa11g015120, Csa11g082620, Csa11g009770, Csa17g095380, Csa06g050740, Csa03g033860,
Csa13g002690, Csa20g024020, Csa05g095250, Csa03g005420, Csa15g010100, Csa08g010740, Csa11g018390, Csa04g013660, Csa20g024010, Csa19g012510, Csa17g045880, Csa19g014320, Csa07g013610, Csa16g045810, Csa10g018790, Csa15g006040, Csa11g020510, Csa03g001760, Csa03g032580, Csa07g038470, Csa04g062890, Csa07g050210, Csa20g035860, Csa02g057910, Csa20g024340,
Csa09g040880, Csa05g024290, Csa02g064060, Csa03g028900, Csa14g053200, Csa02g075480, Csa10g017370, Csa03g002220, Csa03g029230, Csa11g103320, Csa19g049240, Csa02g072080, Csa09g014450, Csa08g028290, Csa06g052680, Csa11g085690, Csa14g061890, Csa00666s010, Csa09g095240, Csa01g013990, Csa11g016720, Csa19g016640, Csa13g002730, Csa13g009240, Csa07g052250,
Csa13g001160, Csa05g013280, Csa06g026100, Csa05g034540, Csa20g005620, Csa08g015460, Csa16g028980, Csa17g015250, Csa19g036400, Csa13g022740, Csa08g037360, Csa05g005570, Csa04g054480, Csa14g030850, Csa07g032480, Csa07g047810, Csa14g055800, Csa19g035470, Csa02g062110, Csa16g057180, Csa13g002720, Csa12g011360, Csa16g050720, Csa02g032380, Csa19g024500,
Csa04g049670, Csa17g060880, Csa19g009850, Csa05g002950, Csa07g010560, Csa10g026710, Csa03g021850, Csa07g038180, Csa12g079680, Csa16g001590, Csa09g068640, Csa12g026620, Csa18g034090, Csa06g033210, Csa18g016340, Csa11g010740, Csa03g028910, Csa12g047080, Csa19g050450, Csa04g038080, Csa20g019250, Csa04g047110, Csa10g026720, Csa02g075130, Csa06g026500,
Csa12g043040, Csa11g031070, Csa04g036250, Csa12g061700, Csa16g043840, Csa13g007660, Csa03g059500, Csa11g103410, Csa06g031230, Csa01g032310, Csa17g008180, Csa02g051280, Csa04g038310, Csa15g024290, Csa13g025740, Csa12g029400, Csa20g073310, Csa15g014170, Csa05g005870, Csa16g036050, Csa06g040320, Csa20g020980, Csa06g052670, Csa02g074140, Csa01g005640,
Csa13g025800, Csa01g030480, Csa12g011470, Csa13g053910, Csa04g063380, Csa08g058600, Csa09g061760, Csa03g027560, Csa03g017790, Csa11g092670, Csa07g038170, Csa08g011040, Csa18g034490, Csa12g038630, Csa14g018910, Csa10g017360, Csa11g033800, Csa20g009010, Csa10g048940, Csa12g022320, Csa11g091170, Csa12g008130, Csa05g022790, Csa05g044650, Csa07g047650,
Csa12g002980, Csa04g028540, Csa15g013970, Csa18g025090, Csa19g013070, Csa16g007670, Csa14g032390, Csa07g015350, Csa13g056550, Csa08g051940, Csa10g008790, Csa06g030730, Csa06g020380, Csa16g032940, Csa14g003070, Csa13g047850, Csa07g038620, Csa13g016220, Csa11g041260, Csa16g043870, Csa17g003950, Csa04g046310, Csa10g038610, Csa09g033020, Csa00566s200,
Csa12g023430, Csa09g061640, Csa13g054660, Csa19g057930, Csa09g077150, Csa17g003920, Csa14g037070, Csa16g002470, Csa12g007560, Csa18g024480, Csa14g032470, Csa16g050750, Csa16g050730, Csa15g006050, Csa01g006370, Csa14g005340, Csa03g002800, Csa01g038210, Csa13g018550, Csa10g024660, Csa10g030040, Csa12g026090, Csa20g028630, Csa07g060080, Csa04g062420,
Csa20g031750, Csa12g011460, Csa03g012890, Csa10g028440, Csa11g082610, Csa15g058600, Csa03g038800, Csa10g012120, Csa08g049810, Csa03g052950, Csa13g038090, Csa04g008350, Csa12g069750, Csa01g001410, Csa03g017590, Csa13g002700, Csa03g059600, Csa11g031130, Csa04g053900, Csa13g008410, Csa03g014480, Csa11g036940, Csa04g066550, Csa05g095140, Csa13g016230,
Csa05g016240, Csa10g027790, Csa05g093600, Csa19g014110, Csa11g009780, Csa06g027250, Csa00641s030, Csa15g023160, Csa19g014380, Csa09g061080, Csa15g001740, Csa16g030440, Csa09g064190, Csa09g072580, Csa09g075730, Csa20g023520, Csa19g021660, Csa10g011480, Csa13g052980, Csa06g019550, Csa09g070710, Csa05g006250, Csa15g009530, Csa05g012130, Csa18g010300,
Csa05g089930, Csa02g065470, Csa13g007890, Csa15g055470, Csa03g027570, Csa17g010240, Csa18g023450, Csa09g093250, Csa19g001030, Csa20g002880, Csa06g052120, Csa06g047780, Csa07g016760, Csa12g007580, Csa19g024060, Csa01g030660, Csa20g082170, Csa18g005510, Csa10g020950, Csa17g008170, Csa05g001760, Csa08g044620, Csa05g002970, Csa02g064090, Csa03g030000,
Csa09g095230, Csa10g022610, Csa16g057070, Csa11g010870, Csa16g008100, Csa01g030490, Csa04g062430, Csa13g048180, Csa08g023390, Csa14g014530, Csa07g060110, Csa20g011900, Csa02g055830, Csa05g076330, Csa16g037820, Csa11g029950, Csa15g009050, Csa12g026610, Csa06g051850, Csa07g003420, Csa11g009660, Csa12g025700, Csa14g002820, Csa09g086560, Csa17g035810,
Csa15g055360, Csa15g011000, Csa12g003760, Csa12g017410, Csa02g007990, Csa10g016400, Csa19g012830, Csa14g035770, Csa19g007290, Csa01g016420, Csa15g007720, Csa16g044650, Csa14g038390, Csa08g063200, Csa06g043590, Csa11g101770, Csa10g009940, Csa19g010820, Csa15g050290, Csa09g073960, Csa13g008720, Csa13g055900, Csa11g006360, Csa20g077540, Csa19g048630,
Csa20g017480, Csa17g064780, Csa01g024210, Csa08g060060, Csa19g025490, Csa17g026860, Csa11g100420, Csa01g016640, Csa07g052340, Csa20g042720, Csa04g040130, Csa16g034380, Csa16g016040, Csa13g030410, Csa11g085750, Csa12g063270, Csa08g010990, Csa02g072070, Csa04g028550, Csa03g010230, Csa04g066560, SOX, Csa09g087180, Csa09g057940, Csa12g013510,
Csa05g015130, Csa03g032860, Csa10g016620, Csa07g001030, Csa11g023940, Csa03g052960, Csa19g054880, Csa04g035970, Csa05g007250, Csa20g006920, Csa20g009620, Csa19g020420, Csa10g049700, Csa11g074710, Csa11g018790, Csa03g028370, Csa11g018090, Csa05g038150, Csa03g059750, Csa05g095230, Csa13g056460, Csa12g030140, Csa17g034850, Csa16g037970, Csa18g040240,
Csa05g034440, Csa14g005330, Csa06g028350, Csa02g065480, Csa11g006940, Csa07g001800, Csa15g077880, Csa07g035800, Csa09g064200, Csa14g042540, Csa11g064880, Csa01g031830, Csa09g056820, Csa18g025100, Csa19g001040, Csa10g009720, Csa12g025490, Csa09g074030, Csa02g005770, Csa14g011460, Csa02g029580, Csa07g052980, Csa10g038580, Csa12g006190, Csa16g015220,
Csa02g064070, Csa10g027850, Csa11g027820, Csa19g033470, Csa12g069690, Csa06g019600, Csa14g030860, Csa08g058100, Csa17g014730, Csa04g067920, Csa18g031630, Csa18g039910, Csa15g016350, Csa10g013610, Csa13g048970, Csa04g011120, Csa08g057780, Csa16g046910, Csa17g092660, Csa05g080000, Csa08g050540, Csa19g029140, Csa10g008880, Csa10g009730, Csa08g061790,
Csa07g001810, Csa13g013460, Csa05g009280, Csa09g011260, Csa19g011020, Csa05g030590, Csa02g067670, Csa09g078940, Csa12g009580, Csa01g030650, Csa18g037210, Csa00669s050, Csa11g012340, Csa17g034140, Csa15g031480, Csa11g091160, Csa15g010430, Csa02g058190, Csa10g001730, Csa09g071980, Csa00441s180, Csa04g044290, Csa13g014140, Csa14g009190, Csa06g054360,
Csa07g014690, Csa18g037010, Csa06g002850, Csa09g077900, Csa01g019800, Csa08g053680, Csa01g016690, Csa05g003050, Csa00555s160, Csa08g058090, Csa11g093570, Csa16g006300, Csa16g008830, Csa04g061880, Csa13g022000, Csa02g024880, Csa08g022690, Csa14g032720, Csa03g038350, Csa01g005630, Csa06g049680, Csa11g093580, Csa20g070150, Csa20g055770, Csa12g006200,
Csa10g039900, Csa07g037580, Csa14g006160, Csa06g050530, Csa04g042920, Csa04g044660, Csa19g050750, Csa07g050220, Csa06g036540, Csa05g092300, Csa04g038780, Csa11g015180, Csa15g063190, Csa06g006800, Csa13g002710, Csa03g006240, Csa11g064010, Csa17g001480, Csa09g062560, Csa17g027310, Csa06g007370, CSI1, Csa09g062320, Csa09g072590, Csa20g076110,
Csa06g027870, Csa11g008930, Csa12g008690, Csa04g054490, Csa20g026870, Csa14g027440, Csa03g017220, Csa18g034070, Csa16g050790, Csa07g053370, Csa10g008150, Csa15g072550, Csa02g073650, Csa12g053650, Csa14g037080, Csa20g016010, Csa06g018930, Csa10g045030, Csa14g009670, Csa18g002120, Csa04g057800, Csa05g095930, Csa20g055760, Csa20g045950, Csa17g042230,
Csa02g062100, Csa12g033930, Csa20g019000, Csa01g013980, Csa03g032570, Csa06g038550, Csa08g011010, Csa08g028280, Csa14g038650, Csa06g048350, Csa06g025820, Csa02g065760, Csa13g014130, Csa01g024640, Csa04g040720, Csa13g006420, Csa14g017950, Csa07g040530, Csa09g087670, Csa16g044200, Csa07g056530, Csa18g038290, Csa12g017120, Csa07g061180, Csa03g005480,
Csa05g033340, Csa09g084000, Csa05g014850, Csa16g012820, Csa03g062490, Csa06g053920, Csa14g002810, Csa01g016630, Csa08g002470, Csa19g016720, Csa20g029160, Csa18g025630, Csa19g040680, Csa06g040010, Csa17g021430, Csa04g026030, Csa17g045960, Csa13g021540, Csa04g037720, Csa14g043190, Csa15g023110, Csa05g001770, Csa10g015410, Csa01g030670, Csa02g067780,
Csa01g044950, Csa17g001940, Csa10g006730, Csa11g067980, Csa04g059360, Csa14g044250, Csa11g011510, Csa16g037960, Csa20g056090, Csa16g032280
